One subsystem of EMBL GEMs Photobacterium swingsii CAIM 1393, a genome-scale metabolic model of Photobacterium swingsii CAIM 1393: 11 reactions and 23 genes.
The model file names no subsystems; reactions are grouped by the subsystem or pathway that their identifiers have in BiGG, VMH, KEGG or MetaCyc, so a group may be only a fragment of its pathway.

reaction | equation | compartment | EC | gene rule | PMID
Acetate kinase | Acetate + ATP <=> Acetyl phosphate + ADP | cytosol | 2.7.2.15 | purT [WP_048898337_1] or OCU77_RS04175 [WP_048899716_1] or OCU77_RS24880 [WP_048900159_1] | -
Phosphotransacetylase | Acetyl-CoA + Phosphate <=> Acetyl phosphate + CoA | cytosol | 2.3.1.8 | pta [WP_048899715_1] | -
Acetyl-CoA synthetase | Acetate + ATP + CoA => Acetyl-CoA + AMP + Diphosphate | cytosol | 6.2.1.1 | OCU77_RS22715 [WP_048897399_1] or acs [WP_048899822_1] | -
Acetaldehyde dehydrogenase (acetylating) | Acetaldehyde + CoA + NAD+ <=> Acetyl-CoA + H+ + NADH | cytosol | 1.2.1.10 | adhE [WP_048898742_1] or OCU77_RS24540 [WP_048899359_1] | -
Acetaldehyde dehydrogenase | Acetyl-CoA + 2 H+ + 2 NADH => CoA + Ethanol + 2 NAD+ | cytosol | - | adhE [WP_048898742_1] | -
Alcohol dehydrogenase (ethanol) | Ethanol + NAD+ <=> Acetaldehyde + H+ + NADH | cytosol | 1.1.1.71 | OCU77_RS13395 [WP_048898121_1] or adhE [WP_048898742_1] or OCU77_RS24550 [WP_048899361_1] or acuI [WP_048900058_1] or OCU77_RS11655 [WP_048900197_1] | -
Alcohol dehydrogenase  reverse rxn  acetaldehyde   ethanol | Acetaldehyde + H+ + NADH => Ethanol + NAD+ | cytosol | 1.1.1.71 | acuI [WP_048900058_1] or OCU77_RS11655 [WP_048900197_1] | -
Oxaloacetate decarboxylase | H+ + Oxaloacetate => CO2 + Pyruvate | cytosol | 4.1.1.3 | OCU77_RS11400 [WP_048900773_1] | -
Pyruvate formate lyase | CoA + Pyruvate => Acetyl-CoA + Formate | cytosol | 2.3.1.54 | pflB [WP_048899740_1] or grcA [WP_048900335_1] or (cutC [WP_048899362_1] and cutD [WP_048899363_1]) or (pflA [WP_048899737_1] and pflB [WP_048899740_1]) or (pflA [WP_048899737_1] and grcA [WP_048900335_1]) or (pflA [WP_048899737_1] and pflB [WP_048899740_1] and grcA [WP_048900335_1]) | -
Pyruvate flavodoxin oxidoreductase | CoA + H+ + Pyruvate + Flavodoxin (oxidized) - obsolete => Acetyl-CoA + CO2 + Flavodoxin (reduced) - obsolete | cytosol | 1.2.7.-, 1.2.7.1 | (fldA [WP_048898697_1] and nifJ [WP_048899147_1]) or (OCU77_RS23520 [WP_048899653_1] and OCU77_RS15370 [WP_048900398_1]) or (OCU77_RS23520 [WP_048899653_1] and ygfZ [WP_048900574_1]) | -
Pyruvate synthase | CoA + 2 Flavodoxin semi oxidized + Pyruvate => Acetyl-CoA + CO2 + 2 Flavodoxin reduced + H+ | cytosol | - | fldA [WP_048898697_1] and nifJ [WP_048899147_1] | -

Subsystem: Pyruvate metabolism